Organism: Lautropia dentalis. Proteins placed by automatic annotation (unreviewed entries).

Sub-pathway: L-histidine from 5-phospho-alpha-D-ribose 1-diphosphate
Step 1 of 9: ATP phosphoribosyltransferase (EC 2.4.2.17). Genes: hisG (EHV23_12280, A0A3R8MTB7)
  1-(5-phospho-beta-D-ribosyl)-ATP + diphosphate = 5-phospho-alpha-D-ribose 1-diphosphate + ATP [RHEA:18473]
Step 2 of 9: phosphoribosyl-ATP diphosphatase (EC 3.6.1.31). Genes: hisE (EHV23_12315, A0A426FPM0)
  1-(5-phospho-beta-D-ribosyl)-ATP + H2O = 1-(5-phospho-beta-D-ribosyl)-5'-AMP + diphosphate + H(+) [RHEA:22828]
Step 3 of 9: phosphoribosyl-AMP cyclohydrolase (EC 3.5.4.19); phosphoribosyl-ATP diphosphatase (EC 3.6.1.31). Genes: hisI (EHV23_12310, A0A3R8LM30)
  1-(5-phospho-beta-D-ribosyl)-5'-AMP + H2O = 1-(5-phospho-beta-D-ribosyl)-5-[(5-phospho-beta-D-ribosylamino)methylideneamino]imidazole-4-carboxamide [RHEA:20049]
  1-(5-phospho-beta-D-ribosyl)-ATP + H2O = 1-(5-phospho-beta-D-ribosyl)-5'-AMP + diphosphate + H(+) [RHEA:22828]
Step 4 of 9: 1-(5-phosphoribosyl)-5-[(5-phosphoribosylamino)methylideneamino]imidazole-4-carboxamide isomerase (EC 5.3.1.16). Genes: hisA (EHV23_12300, A0A3R8MQI1)
  1-(5-phospho-beta-D-ribosyl)-5-[(5-phospho-beta-D-ribosylamino)methylideneamino]imidazole-4-carboxamide = 5-[(5-phospho-1-deoxy-D-ribulos-1-ylimino)methylamino]-1-(5-phospho-beta-D-ribosyl)imidazole-4-carboxamide [RHEA:15469]
Step 5 of 9: imidazole glycerol-phosphate synthase (EC 4.3.2.10). Genes: hisF (EHV23_12305, A0A3R8MR94)
  5-[(5-phospho-1-deoxy-D-ribulos-1-ylimino)methylamino]-1-(5-phospho-beta-D-ribosyl)imidazole-4-carboxamide + L-glutamine = D-erythro-1-(imidazol-4-yl)glycerol 3-phosphate + 5-amino-1-(5-phospho-beta-D-ribosyl)imidazole-4-carboxamide + L-glutamate + H(+) [RHEA:24793]
Step 5 of 9: imidazole glycerol-phosphate synthase (EC 4.3.2.10); glutaminase (EC 3.5.1.2). Genes: hisH (EHV23_12295, A0A3R8LQS7)
  5-[(5-phospho-1-deoxy-D-ribulos-1-ylimino)methylamino]-1-(5-phospho-beta-D-ribosyl)imidazole-4-carboxamide + L-glutamine = D-erythro-1-(imidazol-4-yl)glycerol 3-phosphate + 5-amino-1-(5-phospho-beta-D-ribosyl)imidazole-4-carboxamide + L-glutamate + H(+) [RHEA:24793]
  L-glutamine + H2O = L-glutamate + NH4(+) [RHEA:15889]
Step 6 of 9: imidazoleglycerol-phosphate dehydratase (EC 4.2.1.19). Genes: hisB (EHV23_12290, A0A3R8LRL6)
  D-erythro-1-(imidazol-4-yl)glycerol 3-phosphate = 3-(imidazol-4-yl)-2-oxopropyl phosphate + H2O [RHEA:11040]
Step 7 of 9: histidinol-phosphate transaminase (EC 2.6.1.9). Genes: hisC (EHV23_01930, A0A426FQW6)
  L-histidinol phosphate + 2-oxoglutarate = 3-(imidazol-4-yl)-2-oxopropyl phosphate + L-glutamate [RHEA:23744]
Step 7 of 9: histidinol-phosphate transaminase (EC 2.6.1.9); histidinol dehydrogenase (EC 1.1.1.23). Genes: hisD (EHV23_12285, A0A3R8MSL2)
  L-histidinol phosphate + 2-oxoglutarate = 3-(imidazol-4-yl)-2-oxopropyl phosphate + L-glutamate [RHEA:23744]
  L-histidinol + 2 NAD(+) + H2O = L-histidine + 2 NADH + 3 H(+) [RHEA:20641]

Not placed at a step:
Other members. Genes: hisZ (EHV23_05135, A0A426FSE5)

Pathway: L-histidine biosynthesis (amino-acid biosynthesis) in Lautropia dentalis.
